Sesquiterpenoid and triterpenoid biosynthesis in Schizosaccharomyces pombe
Subsystem of Schizosaccharomyces_pombe (Yeast-Species-GEMs, models), a genome-scale metabolic model of Schizosaccharomyces pombe. It holds 3 reactions and 2 genes.

1. squalene epoxidase (NAD), EC 1.14.14.17
   H+ + NADH + oxygen + squalene => (S)-2,3-epoxysqualene + H2O + NAD  (endoplasmic reticulum)
   Genes: ERG1_SCHPO

2. squalene epoxidase (NADP), EC 1.14.14.17
   H+ + NADPH + oxygen + squalene => (S)-2,3-epoxysqualene + H2O + NADP(+)  (endoplasmic reticulum)
   Genes: ERG1_SCHPO

3. squalene synthase, EC 2.5.1.21
   2 farnesyl diphosphate + H+ + NADPH => 2 diphosphate + NADP(+) + squalene  (cytoplasm)
   Genes: FDFT_SCHPO